EMBL GEMs Hydrocarboniphaga daqingensis CGMCC 1 7049: Murein Recycling
Organism: Hydrocarboniphaga daqingensis CGMCC 1 7049
27 reactions and 26 genes.
The model file names no subsystems; reactions are grouped by the subsystem or pathway that their identifiers have in BiGG, VMH, KEGG or MetaCyc, so a group may be only a fragment of its pathway.

1. Murein D,D-endopeptidase (murein5px4p) (periplasm) (MDDEP3pp)
   H2O + Two disacharide linked murein units, pentapeptide crosslinked tetrapeptide (A2pm->D-ala) (middle of chain) => Two linked disacharide pentapeptide and tetrapeptide murein units (uncrosslinked, middle of chain)  (periplasm)
   Genes: WP_072894473.1 or WP_084083059.1

2. Murein D,D-endopeptidase (murein4px4px4p) (periplasm) (MDDEP4pp)
   H2O + Three disacharide linked murein units (tetrapeptide crosslinked tetrapeptide (A2pm->D-ala) & tetrapeptide corsslinked tetrapeptide (A2pm->D-ala)) (middle of chain) => Three disacharide linked murein units (tetrapeptide crosslinked tetrapeptide (A2pm->D-ala), one uncrosslinked tetrapaptide) (middle of chain)  (periplasm)
   Genes: WP_072894473.1 or WP_084083059.1

3. Murein lytic transglycosylase (murein4px4p4p) (periplasm) (MLTGY4pp)
   Three disacharide linked murein units (tetrapeptide crosslinked tetrapeptide (A2pm->D-ala), one uncrosslinked tetrapaptide) (middle of chain) => N-Acetyl-D-glucosamine(anhydrous)N-Acetylmuramyl-tetrapeptide + Two disacharide linked murein units, tetrapeptide corsslinked tetrapeptide (A2pm->D-ala) (middle of chain)  (periplasm)
   Genes: WP_072892902.1 or WP_072893024.1 or WP_072898961.1 or WP_084083153.1 or WP_084083194.1 or WP_084083207.1

4. N-Acetyl-D-glucosamine(anhydrous)N-Acetylmuramyl-tetrapeptide amidase (periplasm) (AGM4PApp)
   N-Acetyl-D-glucosamine(anhydrous)N-Acetylmuramyl-tetrapeptide + H2O => L-alanine-D-glutamate-meso-2,6-diaminoheptanedioate-D-alanine + N-Acetyl-D-glucosamine(anhydrous)N-Acetylmuramic acid  (periplasm)
   Genes: WP_072897988.1

5. Tetrapeptide (LalaDgluMdapDala) transport via ABC system (periplasm) (4PEPTabcpp)
   ATP [cytosol] + H2O [cytosol] + L-alanine-D-glutamate-meso-2,6-diaminoheptanedioate-D-alanine [periplasm] => L-alanine-D-glutamate-meso-2,6-diaminoheptanedioate-D-alanine [cytosol] + ADP [cytosol] + H+ [cytosol] + Phosphate [cytosol]
   Genes: WP_072895642.1 and WP_072895644.1 and WP_072895646.1 and WP_072895968.1 and WP_084083214.1

6. UDP-N-acetylmuramate:L-alanyl-gamma-D-glutamyl-meso-diaminopimelate-D-alanine ligase (UM4PL)
   L-alanine-D-glutamate-meso-2,6-diaminoheptanedioate-D-alanine + ATP + UDP-N-acetylmuramate => ADP + H+ + Phosphate + UDP-N-acetylmuramoyl-L-alanyl-D-gamma-glutamyl-meso-2,6-diaminopimelate-D-alanine  (cytosol)
   Genes: WP_072896538.1

7. UDP-N-acetylmuramoyl-L-alanyl-D-gamma-glutamyl-meso-2,6-diaminopimelate-D-alanine L,D-carboxypeptidase (UM4PCP)
   H2O + UDP-N-acetylmuramoyl-L-alanyl-D-gamma-glutamyl-meso-2,6-diaminopimelate-D-alanine => D-Alanine + UDP-N-acetylmuramoyl-L-alanyl-D-gamma-glutamyl-meso-2,6-diaminopimelate  (cytosol)

8. GlcNAc-anhMurNAc transport in via proton symport (periplasm) (AGMt2pp)
   N-Acetyl-D-glucosamine(anhydrous)N-Acetylmuramic acid [periplasm] + H+ [periplasm] => N-Acetyl-D-glucosamine(anhydrous)N-Acetylmuramic acid [cytosol] + H+ [cytosol]
   Genes: WP_072895873.1

9. N-Acetyl-D-glucosamine(anhydrous)N-Acetylmuramyl beta -1,4-N-acetylglucosaminidase (AGMH)
   N-Acetyl-D-glucosamine(anhydrous)N-Acetylmuramic acid + H2O => N-Acetyl-D-glucosamine + 1,6-anhydrous-N-Acetylmuramate  (cytosol)
   Genes: WP_072896488.1 or WP_084083131.1

10. N-acetylglucosamine kinase (ACGAMK), EC 2.7.1.59
   N-Acetyl-D-glucosamine + ATP => N-Acetyl-D-glucosamine 6-phosphate + ADP + H+  (cytosol)

11. 1,6-anhydrous-N-Acetylmuramate kinase (ANHMK)
   1,6-anhydrous-N-Acetylmuramate + ATP + H2O => N-acetylmuramate 6-phosphate + ADP + H+  (cytosol)
   Genes: WP_072894896.1

12. GlcNAc-anhMurNAc tetrapeptide transport in via proton symport (periplasm) (AGM4Pt2pp)
   N-Acetyl-D-glucosamine(anhydrous)N-Acetylmuramyl-tetrapeptide [periplasm] + H+ [periplasm] => N-Acetyl-D-glucosamine(anhydrous)N-Acetylmuramyl-tetrapeptide [cytosol] + H+ [cytosol]
   Genes: WP_072895873.1

13. N-Acetyl-D-glucosamine(anhydrous)N-Acetylmuramyl-tetrapeptide amidase (AGM4PA)
   N-Acetyl-D-glucosamine(anhydrous)N-Acetylmuramyl-tetrapeptide + H2O => L-alanine-D-glutamate-meso-2,6-diaminoheptanedioate-D-alanine + N-Acetyl-D-glucosamine(anhydrous)N-Acetylmuramic acid  (cytosol)
   Genes: WP_072895406.1

14. N-Acetyl-D-glucosamine(anhydrous)N-Acetylmuramyl-tetrapeptide beta -1,4-N-acetylglucosaminidase (AGM4PH)
   N-Acetyl-D-glucosamine(anhydrous)N-Acetylmuramyl-tetrapeptide + H2O => N-Acetyl-D-glucosamine + 1,6-anhydrous-N-Acetylmuramyl-tetrapeptide  (cytosol)
   Genes: WP_072896488.1 or WP_084083131.1

15. Anhydrous-N-Acetylmuramyl-tetrapeptide amidase (AM4PA)
   1,6-anhydrous-N-Acetylmuramyl-tetrapeptide + H2O => L-alanine-D-glutamate-meso-2,6-diaminoheptanedioate-D-alanine + 1,6-anhydrous-N-Acetylmuramate  (cytosol)
   Genes: WP_072895406.1

16. Murein D,D-endopeptidase (murein4px4p) (periplasm) (MDDEP1pp)
   H2O + Two disacharide linked murein units, tetrapeptide corsslinked tetrapeptide (A2pm->D-ala) (middle of chain) => Two linked disacharide tetrapeptide murein units (uncrosslinked, middle of chain)  (periplasm)
   Genes: WP_072894473.1 or WP_084083059.1

17. Murein lytic transglycosylase (murein4p4p) (periplasm) (MLTGY1pp)
   Two linked disacharide tetrapeptide murein units (uncrosslinked, middle of chain) => 2 N-Acetyl-D-glucosamine(anhydrous)N-Acetylmuramyl-tetrapeptide  (periplasm)
   Genes: WP_072892902.1 or WP_072893024.1 or WP_072898961.1 or WP_084083153.1 or WP_084083194.1 or WP_084083207.1

18. Murein L,D-endopeptidase (murein3px3p) (periplasm) (MLDEP1pp)
   H2O + Two disacharide linked murein units, tripeptide crosslinked tripeptide (A2pm->A2pm) (middle of chain) => Two linked disacharide tripeptide murein units (uncrosslinked, middle of chain)  (periplasm)
   Genes: WP_072893362.1 or WP_072894394.1 or WP_072894436.1 or WP_072897927.1 or WP_072898630.1 or WP_084083204.1

19. Murein lytic transglycosylase (murein3p3p) (periplasm) (MLTGY3pp)
   Two linked disacharide tripeptide murein units (uncrosslinked, middle of chain) => 2 N-Acetyl-D-glucosamine(anhydrous)N-Acetylmuramyl-tripeptide  (periplasm)
   Genes: WP_072892902.1 or WP_072893024.1 or WP_072898961.1 or WP_084083153.1 or WP_084083194.1 or WP_084083207.1

20. N-Acetyl-D-glucosamine(anhydrous)N-Acetylmuramyl-tripeptide amidase (periplasm) (AGM3PApp)
   N-Acetyl-D-glucosamine(anhydrous)N-Acetylmuramyl-tripeptide + H2O => L-alanine-D-glutamate-meso-2,6-diaminoheptanedioate + N-Acetyl-D-glucosamine(anhydrous)N-Acetylmuramic acid  (periplasm)
   Genes: WP_072897988.1

21. GlcNAc-anhMurNAc tripeptide transport in via proton symport (periplasm) (AGM3Pt2pp)
   N-Acetyl-D-glucosamine(anhydrous)N-Acetylmuramyl-tripeptide [periplasm] + H+ [periplasm] => N-Acetyl-D-glucosamine(anhydrous)N-Acetylmuramyl-tripeptide [cytosol] + H+ [cytosol]
   Genes: WP_072895873.1

22. N-Acetyl-D-glucosamine(anhydrous)N-Acetylmuramyl-tripeptide amidase (AGM3PA)
   N-Acetyl-D-glucosamine(anhydrous)N-Acetylmuramyl-tripeptide + H2O => L-alanine-D-glutamate-meso-2,6-diaminoheptanedioate + N-Acetyl-D-glucosamine(anhydrous)N-Acetylmuramic acid  (cytosol)
   Genes: WP_072895406.1

23. UDP-N-acetylmuramate:L-alanyl-gamma-D-glutamyl-meso-diaminopimelate ligase (UM3PL)
   L-alanine-D-glutamate-meso-2,6-diaminoheptanedioate + ATP + UDP-N-acetylmuramate => ADP + H+ + Phosphate + UDP-N-acetylmuramoyl-L-alanyl-D-gamma-glutamyl-meso-2,6-diaminopimelate  (cytosol)
   Genes: WP_072896538.1

24. N-Acetyl-D-glucosamine(anhydrous)N-Acetylmuramyl-tripeptide beta -1,4-N-acetylglucosaminidase (AGM3PH)
   N-Acetyl-D-glucosamine(anhydrous)N-Acetylmuramyl-tripeptide + H2O => N-Acetyl-D-glucosamine + 1,6-anhydrous-N-Acetylmuramyl-tripeptide  (cytosol)
   Genes: WP_072896488.1 or WP_084083131.1

25. Anhydrous-N-Acetylmuramyl-tripeptide amidase (AM3PA)
   1,6-anhydrous-N-Acetylmuramyl-tripeptide + H2O => L-alanine-D-glutamate-meso-2,6-diaminoheptanedioate + 1,6-anhydrous-N-Acetylmuramate  (cytosol)
   Genes: WP_072895406.1

26. Murein L,D-endopeptidase (murein5px3p) (periplasm) (MLDEP2pp)
   H2O + Two disacharide linked murein units, pentapeptide corsslinked tripeptide (A2pm->A2pm) (middle of chain) => Two linked disacharide pentapeptide and tripeptide murein units (uncrosslinked, middle of chain)  (periplasm)
   Genes: WP_072893362.1 or WP_072894394.1 or WP_072894436.1 or WP_072897927.1 or WP_072898630.1 or WP_084083204.1

27. Murein lytic transglycosylase (murein4p3p) (periplasm) (MLTGY2pp)
   Two linked disacharide tetrapeptide and tripeptide murein units (uncrosslinked, middle of chain) => N-Acetyl-D-glucosamine(anhydrous)N-Acetylmuramyl-tripeptide + N-Acetyl-D-glucosamine(anhydrous)N-Acetylmuramyl-tetrapeptide  (periplasm)
   Genes: WP_072892902.1 or WP_072893024.1 or WP_072898961.1 or WP_084083153.1 or WP_084083194.1 or WP_084083207.1

Genes: WP_072895642.1, WP_072895644.1, WP_072895646.1, WP_072895968.1, WP_084083214.1, WP_072895406.1, WP_072897988.1, WP_072896488.1, WP_084083131.1, WP_072895873.1, WP_072894896.1, WP_072894473.1, WP_084083059.1, WP_072893362.1, WP_072894394.1, WP_072894436.1, WP_072897927.1, WP_072898630.1, WP_084083204.1, WP_072892902.1, WP_072893024.1, WP_072898961.1, WP_084083153.1, WP_084083194.1, WP_084083207.1, WP_072896538.1